L-lysine biosynthesis via DAP pathway in Oscillochloris trichoides DG-6

Class: Amino-acid biosynthesis. Proteins placed by automatic annotation (unreviewed entries).

Sub-pathway: (S)-tetrahydrodipicolinate from L-aspartate
Step 1 of 4: aspartate kinase (EC 2.7.2.4). Genes: OSCT_0743 (E1IBP2)
  L-aspartate + ATP = 4-phospho-L-aspartate + ADP [RHEA:23776]

Sub-pathway: L-lysine from DL-2,6-diaminopimelate
Step 1 of 1: diaminopimelate decarboxylase (EC 4.1.1.20). Genes: lysA (OSCT_1199, E1ICZ8)
  meso-2,6-diaminopimelate + H(+) = L-lysine + CO2 [RHEA:15101]

Sub-pathway: LL-2,6-diaminopimelate from (S)-tetrahydrodipicolinate (succinylase route)
Step 3 of 3: succinyl-diaminopimelate desuccinylase (EC 3.5.1.18). Genes: OSCT_1187 (E1ICY6)
  N-succinyl-(2S,6S)-2,6-diaminopimelate + H2O = (2S,6S)-2,6-diaminopimelate + succinate [RHEA:22608]
